293424.3 (emmamglass/bacterialvaginosis_interactions): Propanoate metabolism
Organism: uncultured Gardnerella sp.
4 reactions and 4 genes.
The model file names no subsystems; reactions are grouped by the subsystem or pathway that their identifiers have in BiGG, VMH, KEGG or MetaCyc, so a group may be only a fragment of its pathway.
The model names genes by KEGG entries, such as gva:HMPREF0424_0663. These are probably homologs, not this organism's own genes.

reaction | equation | compartment | EC | gene rule | PMID
rxn00741_c: 2-Hydroxybutyrate:NAD+ oxidoreductase | 2-Hydroxybutyrate + NAD <-> 2-Oxobutyrate + NADH + H+ | cytosol | 1.1.1.27 | gva:HMPREF0424_0663 | -
rxn35425_c: 2-Oxobutanoate formate lyase | CoA + 2-Oxobutyrate <-> Propionyl-CoA + Formate | cytosol | 2.3.1.-, 2.3.1.54 | gva:HMPREF0424_0886 | -
rxn28107_c: PTAALT-RXN | Phosphate + Propionyl-CoA <-> CoA + Propionyl phosphate | cytosol | 2.3.1.-, 2.3.1.222, 2.3.1.8 | gva:HMPREF0424_0624 | -
rxn28091_c: ATP:propanoate phosphotransferase | Propionate + ATP <-> Propionyl phosphate + ADP | cytosol | 2.7.2.1, 2.7.2.15 | gva:HMPREF0424_0623 | -